Organism: Caenorhabditis elegans

Inferred computationally, by protein orthology, from the curated human pathway; names of forms and residue numbers follow that pathway's proteins.

Steps, following the curated links (steps without a link are placed after those that make their inputs):

1. HSP40s activate intrinsic ATPase activity of HSP70s in the nucleoplasm
Inputs: Hikeshi:HSP70s:ATP + H2O
Outputs: Pi + Hikeshi (F42A6.6) + HSP70s:ADP
Compartment: nucleoplasm
Catalysed by: DNAJB1,B6,C2,C7, ATPase activator activity
Where:
  Hikeshi:HSP70s:ATP = complex of Hikeshi (F42A6.6), HSP70s:ATP
  HSP70s:ATP = any of HSPA1A:ATP, HSPA1L:ATP, HSPA4:ATP, HSPA4L:ATP, HSPA5:ATP, HSPA6:ATP, HSPA7:ATP, HSPA9:ATP
  HSPA1A:ATP = complex of ATP, hsp-1
  HSPA1L:ATP = complex of ATP, hsp-1
  HSPA4:ATP = complex of ATP, hsp-110(1-840)
  HSPA4L:ATP = complex of ATP, hsp-110(1-839)
  HSPA5:ATP = complex of hsp-3, ATP
  HSPA6:ATP = complex of HSPA6 (CELE_F44E5.4), ATP
  HSPA7:ATP = complex of ATP, Homologues of HSPA7
  Homologues of HSPA7 = any of HSPA7 (CELE_F44E5.4), hsp-70
  HSPA9:ATP = complex of ATP, hsp-6
  HSP70s:ADP = any of HSPA1A:ADP, HSPA1L:ADP, HSPA4:ADP, HSPA4L:ADP, HSPA5:ADP, HSPA6:ADP, HSPA7:ADP, HSPA9:ADP
  HSPA1A:ADP = complex of ADP, hsp-1
  HSPA1L:ADP = complex of ADP, hsp-1
  HSPA4:ADP = complex of ADP, hsp-110(1-840)
  HSPA4L:ADP = complex of ADP, hsp-110(1-839)
  HSPA5:ADP = complex of hsp-3, ADP
  HSPA6:ADP = complex of HSPA6 (CELE_F44E5.4), ADP
  HSPA7:ADP = complex of Homologues of HSPA7, ADP
  HSPA9:ADP = complex of ADP, hsp-6
  DNAJB1,B6,C2,C7 = any of dnj-24, dnj-11
Evidence (PubMed): 1586970

2. HSP110s exchange ATP for ADP on HSP70s:ADP
Inputs: ATP + HSP70s:ADP
Outputs: ADP + HSP70s:ATP
Compartment: cytosol
Catalysed by: HSP70 NEFs, adenyl-nucleotide exchange factor activity
Inhibited by: ST13 tetramer
Where:
  HSP70 NEFs = any of hsp-110(1-858), BAG1-5
  BAG1-5 = any of bag-1, unc-23
  ST13 tetramer = complex of 4 hip-1
Evidence (PubMed): 8721986, 18550409, 7585962, 9305631, 9873016
Followed by: step 5

3. Hikeshi binds HSP70s:ATP
Inputs: Hikeshi (F42A6.6) + HSP70s:ATP
Outputs: Hikeshi:HSP70s:ATP
Compartment: cytosol
Evidence (PubMed): 22541429

4. NPC transports Hikeshi:HSP70s:ATP from cytosol to nucleoplasm
Inputs: Hikeshi:HSP70s:ATP [cytosol]
Outputs: Hikeshi:HSP70s:ATP [nucleoplasm]
Catalysed by: Nuclear Pore Complex (NPC) [nuclear envelope], structural constituent of nuclear pore
Where:
  Nuclear Pore Complex (NPC) = complex of 16 Ghost homologue of NUP188, 32 npp-22, 8 Ghost homologue of RANBP2, 32 Nup93 complex, 8 npp-10(1-863), 8 npp-14(1-2090), 16 npp-14(1-1249), 16 npp-12, 8 npp-7, 32 npp-16, 16 Ghost homologue of NUPL2, 8 Ghost homologue of AAAS, 32 Ghost homologue of NUP88, 32 Nup107-160 complex, 48 rae-1, 16 npp-21, 32 Nup62 Complex, 16 npp-18
  Nup93 complex = complex of npp-19, npp-3, npp-8, npp-13
  Nup107-160 complex = complex of npp-18, npp-23, npp-6, Ghost homologue of NUP37, npp-2, npp-10(1-880), npp-5, npp-20, npp-15
  Nup62 Complex = complex of npp-11, npp-1, NUP58-1
Evidence (PubMed): 22541429

5. HSP40s activate intrinsic ATPase activity of HSP70s in the cytosol
Inputs: H2O + HSP70s:ATP
Outputs: Pi + HSP70s:ADP
Compartment: cytosol
Catalysed by: DNAJB1,B6,C2,C7, ATPase activator activity
Evidence (PubMed): 12974469, 12853476, 9920933, 15802566, 1754405, 1586970, 10954706

6. Constitutive phosphorylation by GSK3
Inputs: ATP + hsf-1
Outputs: ADP + phospho-hsf-1 {O-phospho-L-serine at 303}
Compartment: cytosol
Catalysed by: Homologues of GSK3B, protein serine/threonine kinase activity (EC 2.7.11.-)
Where:
  Homologues of GSK3B = any of GSK3B (gskl-1), GSK3B (C44H4.6), GSK3B (gsk-3)
Evidence (PubMed): 12917326, 21253609, 8940068, 15364926, 8946918, 9121459, 9660838, 12665592

7. MAPKAPK2 phosphorylates HSF1
Inputs: ATP + hsf-1
Outputs: ADP + phospho-hsf-1 {O-phospho-L-serine at 121}
Compartment: cytosol
Catalysed by: Homologues of MAPKAPK2, protein serine/threonine kinase activity (EC 2.7.11.-)
Where:
  Homologues of MAPKAPK2 = any of MAPKAPK2 (mak-1), MAPKAPK2 (mak-2)
Evidence (PubMed): 16278218

8. Constitutive phosphorylation by pERK1/2
Inputs: ATP + hsf-1
Outputs: phospho-hsf-1 {O-phospho-L-serine at 307} + ADP
Compartment: cytosol
Catalysed by: p-ERK dimer, protein serine/threonine kinase activity (EC 2.7.11.-)
Where:
  p-ERK dimer = any of p-T202, Y204 MAPK3 dimer, p-T185,Y187 MAPK1 dimer
  p-T202, Y204 MAPK3 dimer = complex of 2 p-T202,Y204-MAPK3 (mpk-1)
  p-T202,Y204-MAPK3 (mpk-1): with O-phospho-L-threonine at 202, O4'-phospho-L-tyrosine at 204
  p-T185,Y187 MAPK1 dimer = complex of 2 p-T185,Y187-MAPK1 (mpk-1)
  p-T185,Y187-MAPK1 (mpk-1): with O-phospho-L-threonine at 185, O4'-phospho-L-tyrosine at 187
Evidence (PubMed): 12917326, 8940068, 15364926, 8946918, 9121459

Participating genes (41): A0A168H365, C44H4.6, CELE_F44E5.4, F42A6.6, bag-1, dnj-11, dnj-24, gsk-3, gskl-1, hip-1, hsf-1, hsp-1, hsp-110, hsp-3, hsp-6, hsp-70, mak-1, mak-2, mpk-1, npp-1, npp-10, npp-11, npp-12, npp-13, npp-14, npp-15, npp-16, npp-18, npp-19, npp-2, npp-20, npp-21, npp-22, npp-23, npp-3, npp-5, npp-6, npp-7, npp-8, rae-1, unc-23

Name of the pathway: Regulation of HSF1-mediated heat shock response
Reactome R-CEL-3371453; GO: regulation of cellular response to heat (GO:1900034)

Part of: Cellular response to heat stress

Evidence (PubMed): 7623826